Thiamine diphosphate biosynthesis in Mycoplasma crocodyli MP145

Class: Cofactor biosynthesis. Proteins placed by automatic annotation (unreviewed entries).

Member: tRNA uracil 4-sulfurtransferase (EC 2.8.1.4). Genes: thiI (MCRO_0209, D5E520)
  [ThiI sulfur-carrier protein]-S-sulfanyl-L-cysteine + a uridine in tRNA + 2 reduced [2Fe-2S]-[ferredoxin] + ATP + H(+) = [ThiI sulfur-carrier protein]-L-cysteine + a 4-thiouridine in tRNA + 2 oxidized [2Fe-2S]-[ferredoxin] + AMP + diphosphate [RHEA:24176]
  [ThiS sulfur-carrier protein]-C-terminal Gly-Gly-AMP + S-sulfanyl-L-cysteinyl-[cysteine desulfurase] + AH2 = [ThiS sulfur-carrier protein]-C-terminal-Gly-aminoethanethioate + L-cysteinyl-[cysteine desulfurase] + A + AMP + 2 H(+) [RHEA:43340]
